UMP biosynthesis via salvage pathway in Kitasatospora aureofaciens

Class: Pyrimidine metabolism. Proteins placed by automatic annotation (unreviewed entries).

Sub-pathway: UMP from uracil
Step 1 of 1: uracil phosphoribosyltransferase (EC 2.4.2.9). Genes: upp (HS99_0037130, A0A1E7N0I4)
  UMP + diphosphate = 5-phospho-alpha-D-ribose 1-diphosphate + uracil [RHEA:13017]
